# Integrated stress response (ISR) signaling pathway - Borrelia anserina
KEGG pathway bane04156
Organism: Borrelia anserina (Prokaryotes > Bacteria > Spirochaetota > Borrelia)
Projected from a reference pathway through KEGG orthologs, so not all of it need apply to this organism.
Class: Cellular Processes > Cell growth and death

Genes
  groEL (N187_01270): molecular chaperone DnaK [K04043]
  dnaK (N187_02545): molecular chaperone DnaK [K04043]
  groEL (N187_03200): chaperonin GroEL [K04077; EC 5.6.1.7]
  N187_02755: molecular chaperone HtpG [K04079]
